Isoleucine, leucine, valine biosynthesis in Methylomusa anaerophila MMFC1

Genome GCF_003966895.1 (Negativicutes); 11 of 11 orthologous groups present.

- IlvA, Threonine deaminase (COG1171; EC 4.3.1.19): MAMMFC1_RS04710 (WP_232035666.1, 399 aa)
  L-threonine = 2-oxobutanoate + NH4(+)
- IlvB, Acetolactate synthase large subunit (COG0028; EC 2.2.1.6): MAMMFC1_RS02970 (WP_126306354.1, 566 aa), MAMMFC1_RS07525 (WP_174234366.1, 556 aa)
  2 pyruvate + H(+) = (2S)-2-acetolactate + CO2
- IlvH, Acetolactate synthase small subunit (COG0440; EC 2.2.1.6): MAMMFC1_RS02965 (WP_126306352.1, 165 aa), MAMMFC1_RS07510 (WP_126307820.1, 174 aa)
  2 pyruvate + H(+) = (2S)-2-acetolactate + CO2
- IlvC, Ketol-acid reductoisomerase (COG0059; EC 1.1.1.86): MAMMFC1_RS07515 (WP_126307822.1, 333 aa)
  (1) (2R)-2,3-dihydroxy-3-methylbutanoate + NADP(+) = (2S)-2-acetolactate + NADPH + H(+). (2) (2R,3R)-2,3-dihydroxy-3-methylpentanoate + NADP(+) = (S)-2-ethyl-2-hydroxy-3-oxobutanoate + NADPH + H(+)
- IlvD, Dihydroxyacid dehydratase (COG0129; EC 4.2.1.9): MAMMFC1_RS05920 (WP_126307321.1, 552 aa)
  (2R)-2,3-dihydroxy-3-methylbutanoate = 3-methyl-2-oxobutanoate + H2O
- LeuA, Isopropylmalate synthase (COG0119; EC 2.3.3.13): MAMMFC1_RS02200 (WP_126306087.1, 283 aa), MAMMFC1_RS02205 (WP_126306088.1, 356 aa), MAMMFC1_RS04685 (WP_126306911.1, 542 aa), MAMMFC1_RS07520 (WP_126307824.1, 515 aa), MAMMFC1_RS09055 (WP_126308227.1, 518 aa), MAMMFC1_RS13005 (WP_126308914.1, 392 aa), MAMMFC1_RS13375 (WP_126308982.1, 354 aa), MAMMFC1_RS13380 (WP_126308983.1, 274 aa)
  3-methyl-2-oxobutanoate + acetyl-CoA + H2O = (2S)-2-isopropylmalate + CoA + H(+)
- LeuC, 3-isopropylmalate dehydratase large subunit (COG0065; EC 4.2.1.33): MAMMFC1_RS04680 (WP_126306909.1, 422 aa)
  (2R,3S)-3-isopropylmalate = (2S)-2-isopropylmalate
- LeuD, 3-isopropylmalate dehydratase small subunit (COG0066; EC 4.2.1.33): MAMMFC1_RS04675 (WP_126306907.1, 169 aa)
  (2R,3S)-3-isopropylmalate = (2S)-2-isopropylmalate
- IlvE, Branched-chain amino acid aminotransferase (COG0115; EC 2.6.1.42): MAMMFC1_RS02270 (WP_126310399.1, 285 aa), MAMMFC1_RS10365 (WP_126308442.1, 359 aa)
  L-leucine + 2-oxoglutarate = 4-methyl-2-oxopentanoate + L-glutamate
- AspB, Alanine aminotransferase (COG0436; EC 2.6.1.2): MAMMFC1_RS00535 (WP_197723878.1, 545 aa), MAMMFC1_RS01185 (WP_232035603.1, 392 aa), MAMMFC1_RS02625 (WP_126306231.1, 702 aa), MAMMFC1_RS04530 (WP_126306862.1, 394 aa), MAMMFC1_RS05780 (WP_126307277.1, 411 aa), MAMMFC1_RS05930 (WP_126307323.1, 392 aa), MAMMFC1_RS16760 (WP_232035489.1, 413 aa), MAMMFC1_RS18635 (WP_126309947.1, 390 aa)
  L-alanine + 2-oxoglutarate = pyruvate + L-glutamate
- TyrB, Aromatic amino acid transferase (COG1448; EC 2.6.1.57): MAMMFC1_RS16455 (WP_126309581.1, 415 aa)
  an aromatic L-alpha-amino acid + 2-oxoglutarate = an aromatic oxo-acid + L-glutamate
